Pathway: Propanoate metabolism - Sedimenticola thiotaurini
KEGG pathway seds00640
Organism: Sedimenticola thiotaurini (Prokaryotes > Bacteria > other Gammaproteobacteria > Sedimenticola)
Derived from the reference map by orthology, which does not show that the pathway is active here.
Class: Metabolism > Carbohydrate metabolism

[Propanoyl-CoA metabolism, propanoyl-CoA => succinyl-CoA (module M00741, complete in this genome)]
1) Propanoyl-CoA => (S)-Methylmalonyl-CoA. ATP + Propanoyl-CoA + HCO3- <=> ADP + Orthophosphate + (S)-Methylmalonyl-CoA (R01859, EC 6.4.1.3). Catalysed by propionyl-CoA carboxylase alpha subunit: AAY24_13540; propionyl-CoA carboxylase beta subunit: AAY24_13535.
2) (S)-Methylmalonyl-CoA <=> (R)-Methylmalonyl-CoA. (R)-Methylmalonyl-CoA <=> (S)-Methylmalonyl-CoA (R02765, EC 5.1.99.1). Catalysed by methylmalonyl-CoA/ethylmalonyl-CoA epimerase: AAY24_13550.
3) (R)-Methylmalonyl-CoA <=> Succinyl-CoA (R00833, EC 5.4.99.2). Catalysed by methylmalonyl-CoA mutase: AAY24_13530.

[Further reactions]
- Propanoyl-CoA <=> Propenoyl-CoA. Electron-transferring flavoprotein + Propanoyl-CoA <=> Reduced electron-transferring flavoprotein + Propenoyl-CoA (R04432, EC 1.3.8.1). Catalysed by butyryl-CoA dehydrogenase: AAY24_02535.
- Propenoyl-CoA <=> 3-Hydroxypropionyl-CoA. 3-Hydroxypropionyl-CoA <=> Propenoyl-CoA + H2O (R03045, EC 4.2.1.17). Catalysed by enoyl-CoA hydratase: AAY24_10205.
- 3-Oxopropanoate => Acetyl-CoA. 3-Oxopropanoate + CoA + NAD+ <=> Acetyl-CoA + CO2 + NADH + H+ (R00705, EC 1.2.1.18, 1.2.1.27). Catalysed by malonate-semialdehyde dehydrogenase (acetylating) / methylmalonate-semialdehyde dehydrogenase: AAY24_03030.
- 3-Oxopropanoate => Acetyl-CoA. 3-Oxopropanoate + CoA + NADP+ <=> Acetyl-CoA + CO2 + NADPH + H+ (R00706, EC 1.2.1.18). Catalysed by malonate-semialdehyde dehydrogenase (acetylating) / methylmalonate-semialdehyde dehydrogenase: AAY24_03030.
- (Z)-But-2-ene-1,2,3-tricarboxylate <=> (2S,3R)-3-Hydroxybutane-1,2,3-tricarboxylate. (2S,3R)-3-Hydroxybutane-1,2,3-tricarboxylate <=> (Z)-But-2-ene-1,2,3-tricarboxylate + H2O (R04425, EC 4.2.1.99). Catalysed by aconitate hydratase 2 / 2-methylisocitrate dehydratase: AAY24_04670; aconitate hydratase A / 2-methylisocitrate dehydratase: acnA (AAY24_04750).
- (2S,3R)-3-Hydroxybutane-1,2,3-tricarboxylate <=> Succinate. (2S,3R)-3-Hydroxybutane-1,2,3-tricarboxylate <=> Pyruvate + Succinate (R00409, EC 4.1.3.30). Catalysed by isocitrate/methylisocitrate lyase: AAY24_10835.
- Propanoyl-CoA <=> Propionyladenylate. Propionyladenylate + CoA <=> AMP + Propanoyl-CoA (R00926, EC 6.2.1.1, 6.2.1.17). Catalysed by acetyl-CoA synthetase: AAY24_00300, AAY24_16920, AAY24_17725; propionyl-CoA synthetase: prpE (AAY24_13525).
- Propionyladenylate <=> Propanoate. ATP + Propanoate <=> Diphosphate + Propionyladenylate (R01354, EC 6.2.1.1, 6.2.1.17). Catalysed by acetyl-CoA synthetase: AAY24_00300, AAY24_16920, AAY24_17725; propionyl-CoA synthetase: prpE.
- Propanoate <=> Propanoyl-CoA. ATP + Propanoate + CoA <=> ADP + Orthophosphate + Propanoyl-CoA (R00920, EC 6.2.1.13). Catalysed by acetate---CoA ligase (ADP-forming): AAY24_06270.
- Propanoyl phosphate <=> Propanoyl-CoA. Propanoyl-CoA + Orthophosphate <=> Propanoyl phosphate + CoA (R00921, EC 2.3.1.8). Catalysed by phosphate acetyltransferase: AAY24_12980; phosphate acetyltransferase: AAY24_01315.
- Thiamin diphosphate + 2-Oxobutanoate => 2-(alpha-Hydroxypropyl)thiamine diphosphate. 2-Oxobutanoate + Thiamin diphosphate <=> 2-(alpha-Hydroxypropyl)thiamine diphosphate + CO2 (R10996, EC 1.2.4.4). Catalysed by 2-oxoisovalerate dehydrogenase E1 component subunit alpha: AAY24_01460; 2-oxoisovalerate dehydrogenase E1 component subunit beta: AAY24_01455; 2-oxoisovalerate dehydrogenase E1 component: AAY24_14005.
- 2-(alpha-Hydroxypropyl)thiamine diphosphate + Enzyme N6-(lipoyl)lysine <=> Enzyme N6-(S-propyldihydrolipoyl)lysine + Thiamin diphosphate (R10997, EC 1.2.4.4). Catalysed by 2-oxoisovalerate dehydrogenase E1 component subunit alpha: AAY24_01460; 2-oxoisovalerate dehydrogenase E1 component subunit beta: AAY24_01455; 2-oxoisovalerate dehydrogenase E1 component: AAY24_14005.
- Enzyme N6-(S-propyldihydrolipoyl)lysine => Enzyme N6-(dihydrolipoyl)lysine + Propanoyl-CoA. Propanoyl-CoA + Enzyme N6-(dihydrolipoyl)lysine <=> CoA + Enzyme N6-(S-propyldihydrolipoyl)lysine (R10998, EC 2.3.1.168). Catalysed by 2-oxoisovalerate dehydrogenase E2 component (dihydrolipoyl transacylase): AAY24_01450.
- Enzyme N6-(dihydrolipoyl)lysine => Enzyme N6-(lipoyl)lysine. Enzyme N6-(dihydrolipoyl)lysine + NAD+ <=> Enzyme N6-(lipoyl)lysine + NADH + H+ (R07618, EC 1.8.1.4). Catalysed by dihydrolipoyl dehydrogenase: AAY24_01100, AAY24_07655, AAY24_15820.
- Propanoate <=> Propanoyl phosphate. ATP + Propanoate <=> ADP + Propanoyl phosphate (R01353, EC 2.7.2.1). Catalysed by acetate kinase: AAY24_01310.
- Propenoyl-CoA => Propanoyl-CoA. Propanoyl-CoA + NADP+ <=> Propenoyl-CoA + NADPH + H+ (R00919, EC 1.3.1.-). Catalysed by acrylyl-CoA reductase (NADPH): AAY24_02685, AAY24_16840.
- 3-Oxopropanoate <=> beta-Alanine. L-Alanine + 3-Oxopropanoate <=> Pyruvate + beta-Alanine (R00907, EC 2.6.1.18). Catalysed by beta-alanine--pyruvate transaminase: AAY24_10465.
- Acetyl-CoA => Malonyl-CoA. ATP + Acetyl-CoA + HCO3- <=> ADP + Orthophosphate + Malonyl-CoA (R00742, EC 6.4.1.2). Catalysed by acetyl-CoA carboxylase, biotin carboxylase subunit: AAY24_14210; acetyl-CoA carboxylase carboxyl transferase subunit alpha: AAY24_01970; acetyl-CoA carboxylase carboxyl transferase subunit beta: AAY24_06080.
- (S)-Methylmalonate semialdehyde => Propanoyl-CoA. (S)-Methylmalonate semialdehyde + CoA + NAD+ <=> Propanoyl-CoA + CO2 + NADH + H+ (R00935, EC 1.2.1.27). Catalysed by malonate-semialdehyde dehydrogenase (acetylating) / methylmalonate-semialdehyde dehydrogenase: AAY24_03030.
- Succinate <=> Succinyl-CoA. ATP + Succinate + CoA <=> ADP + Orthophosphate + Succinyl-CoA (R00405, EC 6.2.1.5). Catalysed by succinyl-CoA synthetase alpha subunit: AAY24_09310; succinyl-CoA synthetase beta subunit: sucC (AAY24_09315).
- Glycerone phosphate => Methylglyoxal. Glycerone phosphate <=> Methylglyoxal + Orthophosphate (R01016, EC 4.2.3.3). Catalysed by methylglyoxal synthase: AAY24_12215.
- Methylglyoxal => Hydroxyacetone. Methylglyoxal + NADPH + H+ <=> Hydroxyacetone + NADP+ (R02528, EC 1.1.1.-). Catalysed by NADP-dependent alcohol dehydrogenase: AAY24_13230.

[Modules complete in this genome]
- Propanoyl-CoA metabolism, propanoyl-CoA => succinyl-CoA (M00741)
